XMP biosynthesis via de novo pathway in Tabrizicola piscis

Class: Purine metabolism. Proteins placed by automatic annotation (unreviewed entries).

Sub-pathway: XMP from IMP
Step 1 of 1: IMP dehydrogenase (EC 1.1.1.205). Genes: guaB (EI545_00265, A0A3S8U1E7)
  IMP + NAD(+) + H2O = XMP + NADH + H(+) [RHEA:11708]
